# Protein homeostasis > protein quality control > ER Quality Control (ERQC) machinery > BiP chaperone system > ERdj3B-BiP-SDF2 chaperone complex > component SDF2

Organism: Populus trichocarpa
Source: MapMan bin assignment (PLAZA 5.0)

Genes assigned to this bin (2):
- LOC7465411 (stromal cell-derived factor 2-like protein)
- LOC7489148 (stromal cell-derived factor 2-like protein)

Identifier: 19.1.1.2.1.3
Parent bin: Protein homeostasis > protein quality control > ER Quality Control (ERQC) machinery > BiP chaperone system > ERdj3B-BiP-SDF2 chaperone complex
